Fructose and mannose metabolism in Jannaschia aquimarina GSW M26
Subsystem of EMBL GEMs Jannaschia aquimarina GSW M26, a genome-scale metabolic model of Jannaschia aquimarina GSW M26. It holds 3 reactions and 2 genes.
The model file names no subsystems; reactions are grouped by the subsystem or pathway that their identifiers have in BiGG, VMH, KEGG or MetaCyc, so a group may be only a fragment of its pathway.

reaction | equation | compartment | EC | gene rule | PMID
D Fructose 1 phosphate D glyceraldehyde 3 phosphate lyase | D-Fructose 1-phosphate ⇌ Dihydroxyacetone phosphate + D-Glyceraldehyde | cytosol | 4.1.2.13 | - | -
Mannose 1 phosphate guanylyltransferase | GTP + H+ + D-Mannose 1-phosphate → GDP-D-mannose + Diphosphate | cytosol | 2.7.7.13 | WP_043919661.1 | -
D sorbitol dehydrogenase  D fructose producing | Nicotinamide adenine dinucleotide + D-Sorbitol → D-Fructose + H+ + Nicotinamide adenine dinucleotide - reduced | cytosol | 1.1.1.15 | WP_084629350.1 | -

Genes: WP_043919661.1, WP_084629350.1